Photosynthesis > photophosphorylation > chlororespiration > NADH dehydrogenase-like (NDH) complex > electron donor-binding subcomplex E > component NdhS
Sequoiadendron giganteum, MapMan bin assignment (PLAZA 5.0)

Identifier: 1.1.8.1.5.1
Parent bin: Photosynthesis > photophosphorylation > chlororespiration > NADH dehydrogenase-like (NDH) complex > electron donor-binding subcomplex E

Genes assigned to this bin (2):
- SEGI_09764
- SEGI_13573
